2838947.3 (emmamglass/ProbioticsAndWomensHealth): Valine, leucine and isoleucine biosynthesis
Organism: Enterobacter quasimori
17 reactions and 22 genes.
The model file names no subsystems; reactions are grouped by the subsystem or pathway that their identifiers have in BiGG, VMH, KEGG or MetaCyc, so a group may be only a fragment of its pathway.
Gene identifiers with a prefix, such as enx:NI40_021525, appear to be sequence matches in KEGG and can belong to other species.

reaction | equation | compartment | EC | gene rule | PMID
(S)-2-acetolactate pyruvate-lyase (carboxylating) | 2 Pyruvate + H+ => CO2 + (2S)-2-hydroxy-2-methyl-3-oxobutanoate | cytosol | 2.2.1.6, 4.1.3.18 | enx:NI40_021525 or msa:Mycsm_04004 or eclz:LI64_03685 or rub:GBA63_11955 or ecle:ECNIH2_04530 or ebg:FAI37_06485 or eau:DI57_18320 or enx:NI40_021520 or eclz:LI64_17525 or lni:CWR52_06590 | -
(R)-2,3-Dihydroxy-3-methylbutanoate:NADP+ oxidoreductase (isomerizing) | NADPH + H+ + (2S)-2-hydroxy-2-methyl-3-oxobutanoate <=> (2R)-2,3-dihydroxy-3-methylbutanoate + NADP | cytosol | 1.1.1.86 | lee:DVA44_22885 | -
(R)-2,3-Dihydroxy-3-methylbutanoate hydro-lyase | (2R)-2,3-dihydroxy-3-methylbutanoate => H2O + 3-Methyl-2-oxobutanoate | cytosol | 4.2.1.9 | ebg:FAI37_07510 | -
2-Isopropylmalate Synthase | 3-Methyl-2-oxobutanoate + H2O + Acetyl-CoA => 2-Isopropylmalate + CoA + H+ | cytosol | 2.3.3.13, 4.1.3.12 | eau:DI57_01850 or cdy:F3K33_10860 or bhu:bhn_I2110 or ecli:ECNIH5_03600 | -
Isopropylmalate Isomerase | 2-Isopropylmalate <=> H2O + 2-Isopropylmaleate | cytosol | 4.2.1.33 | ern:BFV67_03415 or elg:BH714_18290 | -
Isopropylmalate Isomerase | 3-Isopropylmalate <=> 2-Isopropylmaleate + H2O | cytosol | 4.2.1.33 | ern:BFV67_03415 or elg:BH714_18290 | -
Valine--Pyruvate Aminotransferase | L-Valine + Pyruvate <=> L-Alanine + 3-Methyl-2-oxobutanoate | cytosol | 2.6.1.66 | eau:DI57_03720 or lhk:LHK_02491 or eau:DI57_17720 | -
(S)-2-Acetolactate methylmutase | (2S)-2-hydroxy-2-methyl-3-oxobutanoate <=> 2-Oxo-3-hydroxyisovalerate | cytosol | 1.1.1.86, 5.4.99.3 | lee:DVA44_22885 | -
(R)-2,3-Dihydroxy-3-methylbutanoate:NADP+ oxidoreductase | NADP + 2,3-Dihydroxy-isovalerate <=> NADPH + H+ + 2-Oxo-3-hydroxyisovalerate | cytosol | 1.1.1.86 | lee:DVA44_22885 | -
(R)-2,3-Dihydroxy-3-methylpentanoate:NADP+ oxidoreductase | 2,3-Dihydroxy-3-methylvalerate + NADP <=> NADPH + H+ + (R)-3-Hydroxy-3-methyl-2-oxopentanoate | cytosol | 1.1.1.86 | lee:DVA44_22885 | -
(S)-2-Aceto-2-hydroxybutanoate:NADP+ oxidoreductase (isomerizing) | 2-Aceto-2-hydroxybutanoate <=> (R)-3-Hydroxy-3-methyl-2-oxopentanoate | cytosol | 1.1.1.86, 5.4.99.3 | lee:DVA44_22885 | -
Dihydroxy-Acid Dehydratase | 2,3-Dihydroxy-3-methylvalerate => 3MOP + H2O | cytosol | 4.2.1.9 | ebg:FAI37_07510 | -
(R)-2-Methylmalate Hydro-Lyase | D-Citramalate <=> H2O + Citraconate | cytosol | 4.2.1.35 | ern:BFV67_03415 or elg:BH714_18290 | -
2-methylmaleate hydratase | Citraconate + H2O <=> D-erythro-3-Methylmalate | cytosol | - | ern:BFV67_03415 or elg:BH714_18290 | -
(2R,3S)-3-methylmalate:NAD+ oxidoreductase | NAD + D-erythro-3-Methylmalate => NADH + CO2 + 2-Oxobutyrate | cytosol | 1.1.1.85 | enx:NI40_003440 | -
Acetolactate Synthase | Pyruvate + H+ + 2-Oxobutyrate <=> CO2 + 2-Aceto-2-hydroxybutanoate | cytosol | 2.2.1.6 | enx:NI40_021525 or msa:Mycsm_04004 or eclz:LI64_03685 or rub:GBA63_11955 or ecle:ECNIH2_04530 or ebg:FAI37_06485 or eau:DI57_18320 or enx:NI40_021520 or eclz:LI64_17525 or lni:CWR52_06590 | -
(2R,3S)-3-isopropylmalate:NAD+ oxidoreductase | NAD + 3-Isopropylmalate <=> 2-isopropyl-3-oxosuccinate + NADH + H+ | cytosol | 1.1.1.85 | enx:NI40_003440 | -